EMBL GEMs Propionispira raffinosivorans DSM 20765: Glycerophospholipid metabolism
Organism: Propionispira raffinosivorans DSM 20765
83 reactions and 13 genes.
The model file names no subsystems; reactions are grouped by the subsystem or pathway that their identifiers have in BiGG, VMH, KEGG or MetaCyc, so a group may be only a fragment of its pathway.

1. Acyl-(acyl carrier protein):phosphate acyltransferase (C12:0)
   Dodecanoyl-ACP (n-C12:0ACP) + H+ + Phosphate -> Acyl carrier protein + Dodecanoly-phosphate (n-C12:0)  (cytosol)
   Genes: WP_019553055.1

2. Acyl-phosphate:glycerol-3-phosphate acyltransferase (C12:0)
   Dodecanoly-phosphate (n-C12:0) + Glycerol 3-phosphate -> 1-dodecanoyl-sn-glycerol 3-phosphate + H+ + Phosphate  (cytosol)
   Genes: WP_019553038.1

3. 1-tetradecanoyl-sn-glycerol 3-phosphate O-acyltransferase (n-C12:0), EC 2.3.1.51
   1-dodecanoyl-sn-glycerol 3-phosphate + Dodecanoyl-ACP (n-C12:0ACP) -> Acyl carrier protein + 1,2-didodecanoyl-sn-glycerol 3-phosphate  (cytosol)

4. CDP-diacylglycerol synthetase (n-C12:0), EC 2.7.7.41
   CTP + H+ + 1,2-didodecanoyl-sn-glycerol 3-phosphate -> CDP-1,2-didodecanoylglycerol + Diphosphate  (cytosol)
   Genes: WP_019553144.1

5. Phosphatidylserine syntase (n-C12:0), EC 2.7.8.8
   CDP-1,2-didodecanoylglycerol + L-Serine -> CMP + H+ + Phosphatidylserine (didodecanoyl, n-C12:0)  (cytosol)
   Genes: WP_019554189.1

6. Phosphatidylserine decarboxylase (n-C12:0), EC 4.1.1.65
   H+ + Phosphatidylserine (didodecanoyl, n-C12:0) -> CO2 + Phosphatidylethanolamine (didodecanoyl, n-C12:0)  (cytosol)
   Genes: WP_019554190.1

7. Acyl-(acyl carrier protein):phosphate acyltransferase (C14:0)
   H+ + Myristoyl-ACP (n-C14:0ACP) + Phosphate -> Acyl carrier protein + Tetradecanoyl-phosphate (n-C14:0)  (cytosol)
   Genes: WP_019553055.1

8. Acyl-phosphate:glycerol-3-phosphate acyltransferase (C14:0)
   Glycerol 3-phosphate + Tetradecanoyl-phosphate (n-C14:0) -> 1-tetradecanoyl-sn-glycerol 3-phosphate + H+ + Phosphate  (cytosol)
   Genes: WP_019553038.1

9. 1-tetradecanoyl-sn-glycerol 3-phosphate O-acyltransferase (n-C14:0), EC 2.3.1.51
   1-tetradecanoyl-sn-glycerol 3-phosphate + Myristoyl-ACP (n-C14:0ACP) -> Acyl carrier protein + 1,2-ditetradecanoyl-sn-glycerol 3-phosphate  (cytosol)

10. CDP-diacylglycerol synthetase (n-C14:0), EC 2.7.7.41
   CTP + H+ + 1,2-ditetradecanoyl-sn-glycerol 3-phosphate -> CDP-1,2-ditetradecanoylglycerol + Diphosphate  (cytosol)
   Genes: WP_019553144.1

11. Phosphatidylserine syntase (n-C14:0)
   CDP-1,2-ditetradecanoylglycerol + L-Serine -> CMP + H+ + Phosphatidylserine (ditetradecanoyl, n-C14:0)  (cytosol)
   Genes: WP_019554189.1

12. Phosphatidylserine decarboxylase (n-C14:0)
   H+ + Phosphatidylserine (ditetradecanoyl, n-C14:0) -> CO2 + Phosphatidylethanolamine (ditetradecanoyl, n-C14:0)  (cytosol)
   Genes: WP_019554190.1

13. Acylphosphatase (C14:0)
   H2O + Tetradecanoyl-phosphate (n-C14:0) -> 2 H+ + Phosphate + Tetradecanoate (n-C14:0)  (cytosol)
   Genes: WP_019553006.1

14. Acyl-(acyl carrier protein):phosphate acyltransferase (C14:1)
   H+ + Phosphate + Cis-tetradec-7-enoyl-[acyl-carrier protein] (n-C14:1) -> Acyl carrier protein + Tetradecanoyl-phosphate (n-C14:1)  (cytosol)
   Genes: WP_019553055.1

15. Acyl-phosphate:glycerol-3-phosphate acyltransferase (C14:1)
   Glycerol 3-phosphate + Tetradecanoyl-phosphate (n-C14:1) -> 1-tetradec-7-enoyl-sn-glycerol 3-phosphate + H+ + Phosphate  (cytosol)
   Genes: WP_019553038.1

16. 1-tetradec-7-enoyl-sn-glycerol 3-phosphate O-acyltransferase (n-C14:1), EC 2.3.1.51
   1-tetradec-7-enoyl-sn-glycerol 3-phosphate + Cis-tetradec-7-enoyl-[acyl-carrier protein] (n-C14:1) -> Acyl carrier protein + 1,2-ditetradec-7-enoyl-sn-glycerol 3-phosphate  (cytosol)

17. CDP-diacylglycerol synthetase (n-C14:1), EC 2.7.7.41
   CTP + H+ + 1,2-ditetradec-7-enoyl-sn-glycerol 3-phosphate -> CDP-1,2-ditetradec-7-enoylglycerol + Diphosphate  (cytosol)

18. Phosphatidylserine syntase (n-C14:1)
   CDP-1,2-ditetradec-7-enoylglycerol + L-Serine -> CMP + H+ + Phosphatidylserine (ditetradec-7-enoyl, n-C14:1)  (cytosol)
   Genes: WP_019554189.1

19. Phosphatidylserine decarboxylase (n-C14:1)
   H+ + Phosphatidylserine (ditetradec-7-enoyl, n-C14:1) -> CO2 + Phosphatidylethanolamine (ditetradec-7-enoyl, n-C14:1)  (cytosol)
   Genes: WP_019554190.1

20. Acylphosphatase (C14:1)
   H2O + Tetradecanoyl-phosphate (n-C14:1) -> 2 H+ + Phosphate + Tetradecenoate (n-C14:1)  (cytosol)
   Genes: WP_019553006.1

21. 2-acyl-glycerophospho-glycerol acyltransferase (n-C14:1)
   2-Acyl-sn-glycero-3-phosphoglycerol (n-C14:1) + ATP + Tetradecenoate (n-C14:1) -> AMP + Phosphatidylglycerol (ditetradec-7-enoyl, n-C14:1) + Diphosphate  (cytosol)

22. Acyl-(acyl carrier protein):phosphate acyltransferase (C16:0)
   H+ + Palmitoyl-ACP (n-C16:0ACP) + Phosphate -> Acyl carrier protein + Hexadecanoyl-phosphate (n-C16:0)  (cytosol)
   Genes: WP_019553055.1

23. Acyl-phosphate:glycerol-3-phosphate acyltransferase (C16:0)
   Glycerol 3-phosphate + Hexadecanoyl-phosphate (n-C16:0) -> 1-hexadecanoyl-sn-glycerol 3-phosphate + H+ + Phosphate  (cytosol)
   Genes: WP_019553038.1

24. 1-hexadecanoyl-sn-glycerol 3-phosphate O-acyltransferase (n-C16:0), EC 2.3.1.51
   1-hexadecanoyl-sn-glycerol 3-phosphate + Palmitoyl-ACP (n-C16:0ACP) -> Acyl carrier protein + 1,2-dihexadecanoyl-sn-glycerol 3-phosphate  (cytosol)
   Genes: WP_019553034.1

25. CDP-diacylglycerol synthetase (n-C16:0), EC 2.7.7.41
   CTP + H+ + 1,2-dihexadecanoyl-sn-glycerol 3-phosphate -> CDP-1,2-dihexadecanoylglycerol + Diphosphate  (cytosol)
   Genes: WP_019553144.1

26. Phosphatidylserine syntase (n-C16:0), EC 2.7.8.8
   CDP-1,2-dihexadecanoylglycerol + L-Serine -> CMP + H+ + Phosphatidylserine (dihexadecanoyl, n-C16:0)  (cytosol)
   Genes: WP_019554189.1

27. Phosphatidylserine decarboxylase (n-C16:0), EC 4.1.1.65
   H+ + Phosphatidylserine (dihexadecanoyl, n-C16:0) -> CO2 + Phosphatidylethanolamine (dihexadecanoyl, n-C16:0)  (cytosol)
   Genes: WP_019554190.1

28. Acylphosphatase (C16:0)
   H2O + Hexadecanoyl-phosphate (n-C16:0) -> 2 H+ + Hexadecanoate (n-C16:0) + Phosphate  (cytosol)
   Genes: WP_019553006.1

29. 2-acyl-glycerophospho-glycerol acyltransferase (n-C16:0)
   2-Acyl-sn-glycero-3-phosphoglycerol (n-C16:0) + ATP + Hexadecanoate (n-C16:0) -> AMP + Phosphatidylglycerol (dihexadecanoyl, n-C16:0) + Diphosphate  (cytosol)

30. Acyl-(acyl carrier protein):phosphate acyltransferase (C16:1)
   H+ + Cis-hexadec-9-enoyl-[acyl-carrier protein] (n-C16:1) + Phosphate -> Acyl carrier protein + Hexadecanoyl-phosphate (n-C16:1)  (cytosol)
   Genes: WP_019553055.1

31. Acyl-phosphate:glycerol-3-phosphate acyltransferase (C16:1)
   Glycerol 3-phosphate + Hexadecanoyl-phosphate (n-C16:1) -> 1-hexadec-9-enoyl-sn-glycerol 3-phosphate + H+ + Phosphate  (cytosol)
   Genes: WP_019553038.1

32. 1-hexadec-7-enoyl-sn-glycerol 3-phosphate O-acyltransferase (n-C16:1), EC 2.3.1.51
   1-hexadec-9-enoyl-sn-glycerol 3-phosphate + Cis-hexadec-9-enoyl-[acyl-carrier protein] (n-C16:1) -> Acyl carrier protein + 1,2-dihexadec-9-enoyl-sn-glycerol 3-phosphate  (cytosol)
   Genes: WP_019553034.1

33. CDP-diacylglycerol synthetase (n-C16:1), EC 2.7.7.41
   CTP + H+ + 1,2-dihexadec-9-enoyl-sn-glycerol 3-phosphate -> CDP-1,2-dihexadec-9-enoylglycerol + Diphosphate  (cytosol)
   Genes: WP_019553144.1

34. Phosphatidylglycerol synthase (n-C16:1), EC 2.7.8.5
   CDP-1,2-dihexadec-9-enoylglycerol + Glycerol 3-phosphate -> CMP + H+ + Phosphatidylglycerophosphate (dihexadec-9-enoyl, n-C16:1)  (cytosol)

35. Phosphatidylserine syntase (n-C16:1), EC 2.7.8.8
   CDP-1,2-dihexadec-9-enoylglycerol + L-Serine -> CMP + H+ + Phosphatidylserine (dihexadec-9-enoyl, n-C16:1)  (cytosol)
   Genes: WP_019554189.1

36. Phosphatidylserine decarboxylase (n-C16:1), EC 4.1.1.65
   H+ + Phosphatidylserine (dihexadec-9-enoyl, n-C16:1) -> CO2 + Phosphatidylethanolamine (dihexadec-9enoyl, n-C16:1)  (cytosol)
   Genes: WP_019554190.1

37. Acylphosphatase (C16:1)
   H2O + Hexadecanoyl-phosphate (n-C16:1) -> 2 H+ + Hexadecenoate (n-C16:1) + Phosphate  (cytosol)
   Genes: WP_019553006.1

38. Acyl-(acyl carrier protein):phosphate acyltransferase (C18:0)
   H+ + Octadecanoyl-ACP (n-C18:0ACP) + Phosphate -> Acyl carrier protein + Octadecanoyl-phosphate (n-C18:0)  (cytosol)
   Genes: WP_019553055.1

39. Acyl-phosphate:glycerol-3-phosphate acyltransferase (C18:0)
   Glycerol 3-phosphate + Octadecanoyl-phosphate (n-C18:0) -> 1-octadecanoyl-sn-glycerol 3-phosphate + H+ + Phosphate  (cytosol)
   Genes: WP_019553038.1

40. 1-octadecanoyl-sn-glycerol 3-phosphate O-acyltransferase (n-C18:0), EC 2.3.1.51
   1-octadecanoyl-sn-glycerol 3-phosphate + Octadecanoyl-ACP (n-C18:0ACP) -> Acyl carrier protein + 1,2-dioctadecanoyl-sn-glycerol 3-phosphate  (cytosol)
   Genes: WP_019553034.1

41. CDP-diacylglycerol synthetase (n-C18:0), EC 2.7.7.41
   CTP + H+ + 1,2-dioctadecanoyl-sn-glycerol 3-phosphate -> CDP-1,2-dioctadecanoylglycerol + Diphosphate  (cytosol)
   Genes: WP_019553144.1

42. Phosphatidylserine syntase (n-C18:0), EC 2.7.8.8
   CDP-1,2-dioctadecanoylglycerol + L-Serine -> CMP + H+ + Phosphatidylserine (dioctadecanoyl, n-C18:0)  (cytosol)
   Genes: WP_019554189.1

43. Phosphatidylserine decarboxylase (n-C18:0), EC 4.1.1.65
   H+ + Phosphatidylserine (dioctadecanoyl, n-C18:0) -> CO2 + Phosphatidylethanolamine (dioctadecanoyl, n-C18:0)  (cytosol)
   Genes: WP_019554190.1

44. Acyl-(acyl carrier protein):phosphate acyltransferase (C18:1)
   H+ + Cis-octadec-11-enoyl-[acyl-carrier protein] (n-C18:1) + Phosphate -> Acyl carrier protein + Octadecanoyl-phosphate (n-C18:1)  (cytosol)
   Genes: WP_019553055.1

45. Acyl-phosphate:glycerol-3-phosphate acyltransferase (C18:1)
   Glycerol 3-phosphate + Octadecanoyl-phosphate (n-C18:1) -> 1-octadec-11-enoyl-sn-glycerol 3-phosphate + H+ + Phosphate  (cytosol)
   Genes: WP_019553038.1

46. 1-octadec-7-enoyl-sn-glycerol 3-phosphate O-acyltransferase (n-C18:1), EC 2.3.1.51
   1-octadec-11-enoyl-sn-glycerol 3-phosphate + Cis-octadec-11-enoyl-[acyl-carrier protein] (n-C18:1) -> Acyl carrier protein + 1,2-dioctadec-11-enoyl-sn-glycerol 3-phosphate  (cytosol)
   Genes: WP_019553034.1

47. CDP-diacylglycerol synthetase (n-C18:1), EC 2.7.7.41
   CTP + H+ + 1,2-dioctadec-11-enoyl-sn-glycerol 3-phosphate -> CDP-1,2-dioctadec-11-enoylglycerol + Diphosphate  (cytosol)
   Genes: WP_019553144.1

48. Phosphatidylglycerol synthase (n-C18:1), EC 2.7.8.5
   CDP-1,2-dioctadec-11-enoylglycerol + Glycerol 3-phosphate -> CMP + H+ + Phosphatidylglycerophosphate (dioctadec-11-enoyl, n-C18:1)  (cytosol)

49. Phosphatidylserine syntase (n-C18:1), EC 2.7.8.8
   CDP-1,2-dioctadec-11-enoylglycerol + L-Serine -> CMP + H+ + Phosphatidylserine (dioctadec-11-enoyl, n-C18:1)  (cytosol)
   Genes: WP_019554189.1

50. Phosphatidylserine decarboxylase (n-C18:1), EC 4.1.1.65
   H+ + Phosphatidylserine (dioctadec-11-enoyl, n-C18:1) -> CO2 + Phosphatidylethanolamine (dioctadec-11-enoyl, n-C18:1)  (cytosol)
   Genes: WP_019554190.1

51. Acylphosphatase (C18:1)
   H2O + Octadecanoyl-phosphate (n-C18:1) -> 2 H+ + Octadecenoate (n-C18:1) + Phosphate  (cytosol)
   Genes: WP_019553006.1

52. Aldose reductase (acetol)
   Acetol + H+ + Nicotinamide adenine dinucleotide - reduced -> (R)-Propane-1,2-diol + Nicotinamide adenine dinucleotide  (cytosol)
   Genes: WP_019555386.1

53. Diacylglycerol kinase (n-C16:1)
   1,2-Diacyl-sn-glycerol (dihexadec-9-enoyl, n-C16:1) + ATP -> ADP + H+ + 1,2-dihexadec-9-enoyl-sn-glycerol 3-phosphate  (cytosol)

54. Diacylglycerol kinase (n-C18:1)
   1,2-Diacyl-sn-glycerol (dioctadec-11-enoyl, n-C18:1) + ATP -> ADP + H+ + 1,2-dioctadec-11-enoyl-sn-glycerol 3-phosphate  (cytosol)

55. Lysophospholipase L2 (2-acylglycerophosphoethanolamine, n-C12:0)
   2-Acyl-sn-glycero-3-phosphoethanolamine (n-C12:0) + H2O -> Dodecanoate (n-C12:0) + Sn-Glycero-3-phosphoethanolamine + H+  (cytosol)

56. Glycerophosphodiester phosphodiesterase (Glycerophosphoethanolamine), EC 3.1.4.46
   Sn-Glycero-3-phosphoethanolamine + H2O -> Ethanolamine + Glycerol 3-phosphate + H+  (cytosol)
   Genes: WP_019552157.1 or WP_019552570.1

57. Glycerol-3-phosphate acyltransferase (C16:0), EC 2.3.1.15
   Glycerol 3-phosphate + Palmitoyl-ACP (n-C16:0ACP) -> 1-hexadecanoyl-sn-glycerol 3-phosphate + Acyl carrier protein  (cytosol)
   Genes: WP_019553038.1

58. Glycerol-3-phosphate acyltransferase (C16:1), EC 2.3.1.15
   Glycerol 3-phosphate + Cis-hexadec-9-enoyl-[acyl-carrier protein] (n-C16:1) -> 1-hexadec-9-enoyl-sn-glycerol 3-phosphate + Acyl carrier protein  (cytosol)
   Genes: WP_019553038.1

59. Glycerol-3-phosphate acyltransferase (C18:0), EC 2.3.1.15
   Glycerol 3-phosphate + Octadecanoyl-ACP (n-C18:0ACP) -> 1-octadecanoyl-sn-glycerol 3-phosphate + Acyl carrier protein  (cytosol)
   Genes: WP_019553038.1

60. Glycerol-3-phosphate acyltransferase (C18:1), EC 2.3.1.15
   Glycerol 3-phosphate + Cis-octadec-11-enoyl-[acyl-carrier protein] (n-C18:1) -> 1-octadec-11-enoyl-sn-glycerol 3-phosphate + Acyl carrier protein  (cytosol)
   Genes: WP_019553038.1

61. Glycerol-3-phosphate dehydrogenase (NAD), EC 1.1.1.94
   Glycerol 3-phosphate + Nicotinamide adenine dinucleotide <-> Dihydroxyacetone phosphate + H+ + Nicotinamide adenine dinucleotide - reduced  (cytosol)
   Genes: WP_019554651.1 or WP_019555417.1 or WP_026329179.1

62. Lysophospholipase L2 (2-acylglycerophosphoethanolamine, n-C14:0)
   2-Acyl-sn-glycero-3-phosphoethanolamine (n-C14:0) + H2O -> Sn-Glycero-3-phosphoethanolamine + H+ + Tetradecanoate (n-C14:0)  (cytosol)

63. Lysophospholipase L2 (2-acylglycerophosphoethanolamine, n-C14:1)
   2-Acyl-sn-glycero-3-phosphoethanolamine (n-C14:1) + H2O -> Sn-Glycero-3-phosphoethanolamine + H+ + Tetradecenoate (n-C14:1)  (cytosol)

64. Lysophospholipase L2 (2-acylglycerophosphoethanolamine, n-C16:0), EC 3.1.1.5
   2-Acyl-sn-glycero-3-phosphoethanolamine (n-C16:0) + H2O -> Sn-Glycero-3-phosphoethanolamine + H+ + Hexadecanoate (n-C16:0)  (cytosol)

65. Lysophospholipase L2 (2-acylglycerophosphoethanolamine, n-C18:0), EC 3.1.1.5
   2-Acyl-sn-glycero-3-phosphoethanolamine (n-C18:0) + H2O -> Sn-Glycero-3-phosphoethanolamine + H+ + Octadecanoate (n-C18:0)  (cytosol)

66. Lysophospholipase L2 (2-acylglycerophosphoglycerol, n-C16:1)
   2-Acyl-sn-glycero-3-phosphoglycerol (n-C16:1) + H2O -> Glycerophosphoglycerol + H+ + Hexadecenoate (n-C16:1)  (cytosol)

67. Glycerophosphodiester phosphodiesterase (Glycerophosphoglycerol), EC 3.1.4.46
   Glycerophosphoglycerol + H2O -> Glycerol + Glycerol 3-phosphate + H+  (cytosol)
   Genes: WP_019552157.1 or WP_019552570.1

68. Lysophospholipase L2 (2-acylglycerophosphoglycerol, n-C18:1)
   2-Acyl-sn-glycero-3-phosphoglycerol (n-C18:1) + H2O -> Glycerophosphoglycerol + H+ + Octadecenoate (n-C18:1)  (cytosol)

69. Phosphatidate phosphatase (periplasmic, n-C16:1)
   H2O + 1,2-dihexadec-9-enoyl-sn-glycerol 3-phosphate -> 1,2-Diacyl-sn-glycerol (dihexadec-9-enoyl, n-C16:1) + Phosphate  (periplasm)

70. Phosphatidate phosphatase (periplasmic, n-C18:1)
   H2O + 1,2-dioctadec-11-enoyl-sn-glycerol 3-phosphate -> 1,2-Diacyl-sn-glycerol (dioctadec-11-enoyl, n-C18:1) + Phosphate  (periplasm)

71. Phosphatidylglycerol phosphate phosphatase (periplasm, n-C16:1), EC 3.1.3.27
   H2O + Phosphatidylglycerophosphate (dihexadec-9-enoyl, n-C16:1) -> Phosphatidylglycerol (dihexadec-9-enoyl, n-C16:1) + Phosphate  (periplasm)

72. Phospholipase A1 (phosphatidylglycerol, n-C16:1) (periplasm)
   H2O + Phosphatidylglycerol (dihexadec-9-enoyl, n-C16:1) -> 2-Acyl-sn-glycero-3-phosphoglycerol (n-C16:1) + H+ + Hexadecenoate (n-C16:1)  (periplasm)

73. Phosphatidylglycerol phosphate phosphatase (periplasm, n-C18:1), EC 3.1.3.27
   H2O + Phosphatidylglycerophosphate (dioctadec-11-enoyl, n-C18:1) -> Phosphatidylglycerol (dioctadec-11-enoyl, n-C18:1) + Phosphate  (periplasm)

74. Phospholipase A1 (phosphatidylglycerol, n-C18:1) (periplasm)
   H2O + Phosphatidylglycerol (dioctadec-11-enoyl, n-C18:1) -> 2-Acyl-sn-glycero-3-phosphoglycerol (n-C18:1) + H+ + Octadecenoate (n-C18:1)  (periplasm)

75. Phospholipase A1 (phosphatidylethanolamine, n-C12:0) (periplasm)
   H2O + Phosphatidylethanolamine (didodecanoyl, n-C12:0) -> 2-Acyl-sn-glycero-3-phosphoethanolamine (n-C12:0) + Dodecanoate (n-C12:0) + H+  (periplasm)

76. Phospholipase A1 (phosphatidylethanolamine, n-C14:0) (periplasm)
   H2O + Phosphatidylethanolamine (ditetradecanoyl, n-C14:0) -> 2-Acyl-sn-glycero-3-phosphoethanolamine (n-C14:0) + H+ + Tetradecanoate (n-C14:0)  (periplasm)

77. Phospholipase A1 (phosphatidylethanolamine, n-C14:1) (periplasm)
   H2O + Phosphatidylethanolamine (ditetradec-7-enoyl, n-C14:1) -> 2-Acyl-sn-glycero-3-phosphoethanolamine (n-C14:1) + H+ + Tetradecenoate (n-C14:1)  (periplasm)

78. Phospholipase A1 (phosphatidylethanolamine, n-C16:0) (periplasm), EC 3.1.1.32
   H2O + Phosphatidylethanolamine (dihexadecanoyl, n-C16:0) -> 2-Acyl-sn-glycero-3-phosphoethanolamine (n-C16:0) + H+ + Hexadecanoate (n-C16:0)  (periplasm)

79. Phospholipase A1 (phosphatidylethanolamine, n-C18:0) (periplasm), EC 3.1.1.32
   H2O + Phosphatidylethanolamine (dioctadecanoyl, n-C18:0) -> 2-Acyl-sn-glycero-3-phosphoethanolamine (n-C18:0) + H+ + Octadecanoate (n-C18:0)  (periplasm)

80. Phospholipase A1 (phosphatidylglycerol, n-C14:1) (periplasm)
   H2O + Phosphatidylglycerol (ditetradec-7-enoyl, n-C14:1) -> 2-Acyl-sn-glycero-3-phosphoglycerol (n-C14:1) + H+ + Tetradecenoate (n-C14:1)  (periplasm)

81. Phospholipase A1 (phosphatidylglycerol, n-C16:0) (periplasm)
   H2O + Phosphatidylglycerol (dihexadecanoyl, n-C16:0) -> 2-Acyl-sn-glycero-3-phosphoglycerol (n-C16:0) + H+ + Hexadecanoate (n-C16:0)  (periplasm)

82. Phospholipase A2 (phosphatidate, n-C16:0) (periplasm), EC 3.1.1.4
   H2O + 1,2-dihexadecanoyl-sn-glycerol 3-phosphate -> 1-hexadecanoyl-sn-glycerol 3-phosphate + H+ + Hexadecanoate (n-C16:0)  (periplasm)

83. Lysophospholipase L1 (2-acylglycerophosphotidate, n-C16:0) (periplasm), EC 3.1.1.5
   1-hexadecanoyl-sn-glycerol 3-phosphate + H2O -> Glycerol 3-phosphate + H+ + Hexadecanoate (n-C16:0)  (periplasm)